Phosphatidylcholine biosynthesis in Acanthaster planci

Class: Phospholipid metabolism. Proteins placed by automatic annotation (unreviewed entries).

Member: phosphatidylethanolamine N-methyltransferase (EC 2.1.1.17); phosphatidyl-N-methylethanolamine N-methyltransferase (EC 2.1.1.71). Genes: LOC110986061 (A0A8B7ZJ94)
  a 1,2-diacyl-sn-glycero-3-phosphoethanolamine + S-adenosyl-L-methionine = a 1,2-diacyl-sn-glycero-3-phospho-N-methylethanolamine + S-adenosyl-L-homocysteine + H(+) [RHEA:11164]
  a 1,2-diacyl-sn-glycero-3-phospho-N,N-dimethylethanolamine + S-adenosyl-L-methionine = a 1,2-diacyl-sn-glycero-3-phosphocholine + S-adenosyl-L-homocysteine + H(+) [RHEA:32739]
  a 1,2-diacyl-sn-glycero-3-phospho-N-methylethanolamine + S-adenosyl-L-methionine = a 1,2-diacyl-sn-glycero-3-phospho-N,N-dimethylethanolamine + S-adenosyl-L-homocysteine + H(+) [RHEA:32735]
  1,2-di-(9Z,12Z-octadecadienoyl)-sn-glycero-3-phosphoethanolamine + S-adenosyl-L-methionine = 1,2-di-(9Z,12Z-octadecadienoyl)-sn-glycero-3-phospho-N-methylethanolamine + S-adenosyl-L-homocysteine + H(+) [RHEA:70739]
  1-hexadecanoyl-2-(4Z,7Z,10Z,13Z,16Z,19Z-docosahexaenoyl)-sn-glycero-3-phosphoethanolamine + S-adenosyl-L-methionine = 1-hexadecanoyl-2-(4Z,7Z,10Z,13Z,16Z,19Z-docosahexaenoyl)-sn-glycero-3-phospho-N-methylethanolamine + S-adenosyl-L-homocysteine + H(+) [RHEA:70763]
  1-hexadecanoyl-2-(4Z,7Z,10Z,13Z,16Z,19Z-docosahexaenoyl)-sn-glycero-3-phospho-N,N-dimethylethanolamine + S-adenosyl-L-methionine = 1-hexadecanoyl-2-(4Z,7Z,10Z,13Z,16Z,19Z-docosahexaenoyl)-sn-glycero-3-phosphocholine + S-adenosyl-L-homocysteine + H(+) [RHEA:70771]
  1,2-di-(9Z-octadecenoyl)-sn-glycero-3-phosphoethanolamine + S-adenosyl-L-methionine = 1,2-di-(9Z-octadecenoyl)-sn-glycero-3-phospho-N-methylethanolamine + S-adenosyl-L-homocysteine + H(+) [RHEA:70619]
  1,2-di-(9Z,12Z-octadecadienoyl)-sn-glycero-3-phospho-N-methylethanolamine + S-adenosyl-L-methionine = 1,2-di-(9Z,12Z-octadecadienoyl)-sn-glycero-3-phospho-N,N-dimethylethanolamine + S-adenosyl-L-homocysteine + H(+) [RHEA:70743]
  1,2-di-(9Z-octadecenoyl)-sn-glycero-3-phospho-N-methylethanolamine + S-adenosyl-L-methionine = 1,2-di-(9Z-octadecenoyl)-sn-glycero-3-phospho-N,N-dimethylethanolamine + S-adenosyl-L-homocysteine + H(+) [RHEA:46112]
  1-hexadecanoyl-2-(4Z,7Z,10Z,13Z,16Z,19Z-docosahexaenoyl)-sn-glycero-3-phospho-N-methylethanolamine + S-adenosyl-L-methionine = 1-hexadecanoyl-2-(4Z,7Z,10Z,13Z,16Z,19Z-docosahexaenoyl)-sn-glycero-3-phospho-N,N-dimethylethanolamine + S-adenosyl-L-homocysteine + H(+) [RHEA:70767]
  1,2-di-(9Z,12Z,15Z-octadecatrienoyl)-sn-glycero-3-phospho-N-methylethanolamine + S-adenosyl-L-methionine = 1,2-di-(9Z,12Z,15Z-octadecatrienoyl)-sn-glycero-3-phospho-N,N-dimethylethanolamine + S-adenosyl-L-homocysteine + H(+) [RHEA:70755]
  1,2-di-(9Z-octadecenoyl)-sn-glycero-3-phospho-N,N-dimethylethanolamine + S-adenosyl-L-methionine = 1,2-di-(9Z-octadecenoyl)-sn-glycero-3-phosphocholine + S-adenosyl-L-homocysteine + H(+) [RHEA:70623]
  1,2-di-(9Z,12Z-octadecadienoyl)-sn-glycero-3-phospho-N,N-dimethylethanolamine + S-adenosyl-L-methionine = 1,2-di-(9Z,12Z-octadecadienoyl)-sn-glycero-3-phosphocholine + S-adenosyl-L-homocysteine + H(+) [RHEA:70747]
  1,2-di-(9Z,12Z,15Z-octadecatrienoyl)-sn-glycero-3-phospho-N,N-dimethylethanolamine + S-adenosyl-L-methionine = 1,2-di-(9Z,12Z,15Z-octadecatrienoyl)-sn-glycero-3-phosphocholine + S-adenosyl-L-homocysteine + H(+) [RHEA:70759]
  1,2-di-(9Z,12Z,15Z-octadecatrienoyl)-sn-glycero-3-phosphoethanolamine + S-adenosyl-L-methionine = 1,2-di-(9Z,12Z,15Z-octadecatrienoyl)-sn-glycero-3-phospho-N-methylethanolamine + S-adenosyl-L-homocysteine + H(+) [RHEA:70751]
Other members. Genes: LOC110985302 (A0A8B7Z8E5)
